16S rRNA modification in Miniimonas S16

Genome GCF_003074035.1 (Actinomycetota); 10 of 16 orthologous groups present.

- RsmA, 16S rRNA A1518 and A1519 N6-dimethyltransferase RsmA/KsgA/DIM1 (COG0030; EC 2.1.1.182): DCS86_RS05055 (WP_199916575.1, 280 aa)
  adenosine(1518)/adenosine(1519) in 16S rRNA + 4 S-adenosyl-L-methionine = N(6)-dimethyladenosine(1518)/N(6)-dimethyladenosine(1519) in 16S rRNA + 4 S-adenosyl-L-homocysteine + 4 H(+)
- RsmB, 16S rRNA C967 or C1407 C5-methylase, RsmB/RsmF family (COG0144; EC 2.1.1.176): DCS86_RS00905 (WP_108717450.1, 557 aa)
  cytidine(967) in 16S rRNA + S-adenosyl-L-methionine = 5-methylcytidine(967) in 16S rRNA + S-adenosyl-L-homocysteine + H(+)
- RsmC, 16S rRNA G1207 or 23S rRNA G1835 methylase RsmC/RlmG (COG2813; EC 2.1.1.172;EC 2.1.1.174): DCS86_RS08475 (WP_234417940.1, 390 aa), DCS86_RS14945 (WP_108719671.1, 203 aa)
  guanosine(1207) in 16S rRNA + S-adenosyl-L-methionine = N(2)-methylguanosine(1207) in 16S rRNA + S-adenosyl-L-homocysteine + H(+); guanosine(1835) in 23S rRNA + S-adenosyl-L-methionine = N(2)-methylguanosine(1835) in 23S rRNA + S-adenosyl-L-homocysteine + H(+)
- RsmD, 16S rRNA G966 N2-methylase RsmD (COG0742; EC 2.1.1.171): DCS86_RS03175 (WP_108717789.1, 233 aa)
  guanosine(966) in 16S rRNA + S-adenosyl-L-methionine = N(2)-methylguanosine(966) in 16S rRNA + S-adenosyl-L-homocysteine + H(+)
- RsmG, 16S rRNA G527 N7-methylase RsmG (COG0357; EC 2.1.1.170): DCS86_RS08785 (WP_108718680.1, 218 aa)
  guanosine(527) in 16S rRNA + S-adenosyl-L-methionine = N(7)-methylguanosine(527) in 16S rRNA + S-adenosyl-L-homocysteine
- RmsH, 16S rRNA C1402 N4-methylase RsmH (COG0275; EC 2.1.1.199): DCS86_RS15030 (WP_108719683.1, 352 aa)
  cytidine(1402) in 16S rRNA + S-adenosyl-L-methionine = N(4)-methylcytidine(1402) in 16S rRNA + S-adenosyl-L-homocysteine + H(+)
- RsmI, 16S rRNA C1402 (ribose-2'-O) methylase RsmI (COG0313; EC 2.1.1.198): DCS86_RS05100 (WP_234417917.1, 273 aa)
  cytidine(1402) in 16S rRNA + S-adenosyl-L-methionine = 2'-O-methylcytidine(1402) in 16S rRNA + S-adenosyl-L-homocysteine + H(+)
- RimM, 16S rRNA maturation factor RimM (COG0806): DCS86_RS14625 (WP_108720264.1, 201 aa)
- RsuA, 16S rRNA U516 or 23S rRNA U2605 pseudouridylate synthase RsuA (COG1187; EC 5.4.99.19): DCS86_RS00185 (WP_108717336.1, 242 aa)
  uridine(516) in 16S rRNA = pseudouridine(516) in 16S rRNA
- YbeY, 16S rRNA maturation RNase YbeY (COG0319): DCS86_RS02410 (WP_108717676.1, 150 aa)
Not found in this genome: RsmE (COG1385), IMP4 (COG2136), Nop10 (COG2260), Tsr3 (COG2042), GAR1 (COG3277), RlmE (COG0293)
